External stimuli response > temperature > sensing and signalling
Oryza sativa ssp. indica, MapMan bin assignment (PLAZA 5.0)

Identifier: 26.4.1
Parent bin: External stimuli response > temperature
Child terms with annotated genes: External stimuli response > temperature > sensing and signalling > temperature sensor protein (CNGC2) (1); External stimuli response > temperature > sensing and signalling > temperature sensor protein (PHY-B) (1); External stimuli response > temperature > sensing and signalling > transcriptional coactivator (HEMERA) (1)

External stimuli response > temperature > sensing and signalling > temperature sensor protein (CNGC2) (1):
OsR498G0307078700.01

External stimuli response > temperature > sensing and signalling > temperature sensor protein (PHY-B) (1):
- OsR498G0305797300.01

External stimuli response > temperature > sensing and signalling > transcriptional coactivator (HEMERA) (1):
OsR498G0102064700.01
